Aminoacyl-tRNA synthetases in Dietzia timorensis ID05-A0528

Genome GCF_001659785.1 (Actinomycetota); 21 of 26 orthologous groups present.

- AlaS, Alanyl-tRNA synthetase (COG0013; EC 6.1.1.7): BJL86_RS08635 (WP_067471009.1, 886 aa)
  tRNA(Ala) + L-alanine + ATP = L-alanyl-tRNA(Ala) + AMP + diphosphate
- ArgS, Arginyl-tRNA synthetase (COG0018; EC 6.1.1.19): BJL86_RS09960 (WP_067472011.1, 550 aa)
  tRNA(Arg) + L-arginine + ATP = L-arginyl-tRNA(Arg) + AMP + diphosphate
- AspS, Aspartyl-tRNA synthetase (COG0173; EC 6.1.1.12): BJL86_RS08650 (WP_067471007.1, 604 aa)
  tRNA(Asp) + L-aspartate + ATP = L-aspartyl-tRNA(Asp) + AMP + diphosphate
- CysS, Cysteinyl-tRNA synthetase (COG0215; EC 6.1.1.16): BJL86_RS03245 (WP_067476053.1, 484 aa), BJL86_RS08170 (WP_067471167.1, 422 aa)
  tRNA(Cys) + L-cysteine + ATP = L-cysteinyl-tRNA(Cys) + AMP + diphosphate
- GatA, Asp-tRNAAsn/Glu-tRNAGln amidotransferase A subunit or related amidase (COG0154; EC 6.3.5.7): BJL86_RS03015 (WP_067478700.1, 515 aa), BJL86_RS09755 (WP_067472107.1, 497 aa), BJL86_RS15500 (WP_067478792.1, 471 aa), BJL86_RS15795 (WP_067474023.1, 503 aa)
  L-glutamyl-tRNA(Gln) + L-glutamine + ATP + H2O = L-glutaminyl-tRNA(Gln) + L-glutamate + ADP + phosphate + H(+)
- GatB, Asp-tRNAAsn/Glu-tRNAGln amidotransferase B subunit (COG0064): BJL86_RS09740 (WP_067472116.1, 507 aa)
- GatC, Asp-tRNAAsn/Glu-tRNAGln amidotransferase C subunit (COG0721): BJL86_RS09760 (WP_067472103.1, 98 aa)
- GRS1, Glycyl-tRNA synthetase (COG0423; EC 6.1.1.14): BJL86_RS06255 (WP_067471928.1, 459 aa)
  tRNA(Gly) + glycine + ATP = glycyl-tRNA(Gly) + AMP + diphosphate
- HisS, Histidyl-tRNA synthetase (COG0124; EC 6.1.1.21): BJL86_RS08660 (WP_067471003.1, 425 aa)
  tRNA(His) + L-histidine + ATP = L-histidyl-tRNA(His) + AMP + diphosphate + H(+)
- IleS, Isoleucyl-tRNA synthetase (COG0060; EC 6.1.1.5): BJL86_RS06910 (WP_067473128.1, 1060 aa)
  tRNA(Ile) + L-isoleucine + ATP = L-isoleucyl-tRNA(Ile) + AMP + diphosphate
- LeuS, Leucyl-tRNA synthetase (COG0495; EC 6.1.1.4): BJL86_RS16480 (WP_067470880.1, 988 aa)
  tRNA(Leu) + L-leucine + ATP = L-leucyl-tRNA(Leu) + AMP + diphosphate
- LysU, Lysyl-tRNA synthetase (class II) (COG1190; EC 6.1.1.6): BJL86_RS03160 (WP_067477530.1, 512 aa)
  tRNA(Lys) + L-lysine + ATP = L-lysyl-tRNA(Lys) + AMP + diphosphate
- MetG, Methionyl-tRNA synthetase (COG0143; EC 6.1.1.10): BJL86_RS11115 (WP_067473851.1, 613 aa)
  tRNA(Met) + L-methionine + ATP = L-methionyl-tRNA(Met) + AMP + diphosphate
- PheS, Phenylalanyl-tRNA synthetase alpha subunit (COG0016; EC 6.1.1.20): BJL86_RS07320 (WP_067472951.1, 351 aa)
  tRNA(Phe) + L-phenylalanine + ATP = L-phenylalanyl-tRNA(Phe) + AMP + diphosphate + H(+)
- PheT, Phenylalanyl-tRNA synthetase beta subunit (COG0072; EC 6.1.1.20): BJL86_RS07325 (WP_067472948.1, 829 aa)
  tRNA(Phe) + L-phenylalanine + ATP = L-phenylalanyl-tRNA(Phe) + AMP + diphosphate + H(+)
- ProS, Prolyl-tRNA synthetase (COG0442; EC 6.1.1.15): BJL86_RS09095 (WP_067471733.1, 581 aa)
  tRNA(Pro) + L-proline + ATP = L-prolyl-tRNA(Pro) + AMP + diphosphate
- SerS, Seryl-tRNA synthetase (COG0172; EC 6.1.1.11): BJL86_RS01070 (WP_067476176.1, 420 aa), BJL86_RS02090 (WP_067478398.1, 329 aa)
  (1) tRNA(Ser) + L-serine + ATP = L-seryl-tRNA(Ser) + AMP + diphosphate + H(+). (2) tRNA(Sec) + L-serine + ATP = L-seryl-tRNA(Sec) + AMP + diphosphate + H(+)
- TrpS, Tryptophanyl-tRNA synthetase (COG0180; EC 6.1.1.2): BJL86_RS04880 (WP_075844855.1, 350 aa)
  tRNA(Trp) + L-tryptophan + ATP = L-tryptophyl-tRNA(Trp) + AMP + diphosphate + H(+)
- TyrS, Tyrosyl-tRNA synthetase (COG0162; EC 6.1.1.1): BJL86_RS07380 (WP_067472921.1, 427 aa)
  tRNA(Tyr) + L-tyrosine + ATP = L-tyrosyl-tRNA(Tyr) + AMP + diphosphate + H(+)
- ThrS, Threonyl-tRNA synthetase (COG0441; EC 6.1.1.3): BJL86_RS08760 (WP_067470968.1, 693 aa)
  tRNA(Thr) + L-threonine + ATP = L-threonyl-tRNA(Thr) + AMP + diphosphate + H(+)
- ValS, Valyl-tRNA synthetase (COG0525; EC 6.1.1.9): BJL86_RS06000 (WP_067471474.1, 888 aa)
  tRNA(Val) + L-valine + ATP = L-valyl-tRNA(Val) + AMP + diphosphate
Not found in this genome: AsnS (COG0017), GlyS (COG0751), GlyQ (COG0752), LysS (COG1384), SepRS (COG2024)
